Riboflavin biosynthesis in Lebetimonas natsushimae

Class: Cofactor biosynthesis. Proteins placed by automatic annotation (unreviewed entries).

Sub-pathway: 2-hydroxy-3-oxobutyl phosphate from D-ribulose 5-phosphate
Step 1 of 1: 3,4-dihydroxy-2-butanone-4-phosphate synthase (EC 4.1.99.12). Genes: ribB (LNAT_P1354, A0A292YFU7)
  D-ribulose 5-phosphate = (2S)-2-hydroxy-3-oxobutyl phosphate + formate + H(+) [RHEA:18457]

Sub-pathway: 5-amino-6-(D-ribitylamino)uracil from GTP
Step 1 of 4: GTP cyclohydrolase II (EC 3.5.4.25). Genes: ribA (LNAT_P0561, A0A292YCS4)
  GTP + 4 H2O = 2,5-diamino-6-hydroxy-4-(5-phosphoribosylamino)-pyrimidine + formate + 2 phosphate + 3 H(+) [RHEA:23704]

Sub-pathway: riboflavin from 2-hydroxy-3-oxobutyl phosphate and 5-amino-6-(D-ribitylamino)uracil
Step 1 of 2: 6,7-dimethyl-8-ribityllumazine synthase (EC 2.5.1.78). Genes: ribH (LNAT_P0050, A0A292YBH7)
  (2S)-2-hydroxy-3-oxobutyl phosphate + 5-amino-6-(D-ribitylamino)uracil = 6,7-dimethyl-8-(1-D-ribityl)lumazine + phosphate + 2 H2O + H(+) [RHEA:26152]
